1-deoxy-D-xylulose 5-phosphate biosynthesis in Miscanthus lutarioriparius

Class: Metabolic intermediate biosynthesis. Proteins placed by automatic annotation (unreviewed entries).

Sub-pathway: 1-deoxy-D-xylulose 5-phosphate from D-glyceraldehyde 3-phosphate and pyruvate
Step 1 of 1: 1-deoxy-D-xylulose-5-phosphate synthase (EC 2.2.1.7). Genes: NCGR_LOCUS14175 (A0A811N4H9), NCGR_LOCUS18230 (A0A811NKH9), NCGR_LOCUS55434 (A0A811RNP8), NCGR_LOCUS57940 (A0A811RVC2), NCGR_LOCUS61892 (A0A811S6B5)
  D-glyceraldehyde 3-phosphate + pyruvate + H(+) = 1-deoxy-D-xylulose 5-phosphate + CO2 [RHEA:12605]

Not placed at a step:
Other members. Genes: NCGR_LOCUS64411 (A0A811SFW4), NCGR_LOCUS64447 (A0A811SIH4)
